O-Antigen nucleotide sugar biosynthesis - Afipia carboxidovorans OM4
KEGG pathway oco00541
Organism: Afipia carboxidovorans OM4 (Prokaryotes > Bacteria > Alphaproteobacteria > Afipia)
The steps and any description are KEGG's general ones. This genome's genes are matched to them by orthology.
Class: Metabolism > Glycan biosynthesis and metabolism

[ADP-LDmanHep biosynthesis, sedoheptulose-7P => ADP-LDmanHep (module M00064, complete in this genome)]
(1) Sedoheptulose 7-phosphate <=> D-glycero-beta-D-manno-Heptose 7-phosphate (R05645, EC 5.3.1.28). Catalysed by D-sedoheptulose 7-phosphate isomerase: gmhA (OCA4_c26430), gmhA (OCA4_pHCG3B00700).
(2) D-glycero-beta-D-manno-Heptose 7-phosphate => D-glycero-beta-D-manno-Heptose 1,7-bisphosphate. ATP + D-glycero-beta-D-manno-Heptose 7-phosphate <=> ADP + D-glycero-beta-D-manno-Heptose 1,7-bisphosphate (R05646, EC 2.7.1.167). Catalysed by D-beta-D-heptose 7-phosphate kinase / D-beta-D-heptose 1-phosphate adenosyltransferase: hldE (OCA4_c26400).
(3) D-glycero-beta-D-manno-Heptose 1,7-bisphosphate => D-glycero-beta-D-manno-Heptose 1-phosphate. D-glycero-beta-D-manno-Heptose 1,7-bisphosphate + H2O <=> D-glycero-beta-D-manno-Heptose 1-phosphate + Orthophosphate (R05647, EC 3.1.3.82). Catalysed by D-glycero-D-manno-heptose 1,7-bisphosphate phosphatase: gmhB (OCA4_c26440).
(4) D-glycero-beta-D-manno-Heptose 1-phosphate => ADP-D-glycero-beta-D-manno-heptose. ATP + D-glycero-beta-D-manno-Heptose 1-phosphate <=> Diphosphate + ADP-D-glycero-beta-D-manno-heptose (R05644, EC 2.7.7.70). Catalysed by D-beta-D-heptose 7-phosphate kinase / D-beta-D-heptose 1-phosphate adenosyltransferase: hldE.
(5) ADP-D-glycero-beta-D-manno-heptose <=> ADP-L-glycero-beta-D-manno-heptose (R05176, EC 5.1.3.20). Catalysed by ADP-L-glycero-D-manno-heptose 6-epimerase: hldD (OCA4_c26410).

[dTDP-L-Rha biosynthesis, Glc-1P => dTDP-L-Rha (module M00793, complete in this genome)]
(1) D-Glucose 1-phosphate => dTDP-glucose. dTTP + D-Glucose 1-phosphate <=> Diphosphate + dTDP-glucose (R02328, EC 2.7.7.24). Catalysed by glucose-1-phosphate thymidylyltransferase: rfbA (OCA4_c33400).
(2) dTDP-glucose => dTDP-4-oxo-6-deoxy-D-glucose. dTDP-glucose <=> dTDP-4-oxo-6-deoxy-D-glucose + H2O (R06513, EC 4.2.1.46). Catalysed by dTDP-glucose 4,6-dehydratase: rfbB (OCA4_c33380).
(3) dTDP-4-oxo-6-deoxy-D-glucose <=> dTDP-4-dehydro-beta-L-rhamnose (R06514, EC 5.1.3.13). Catalysed by dTDP-4-dehydrorhamnose 3,5-epimerase: rfbC1 (OCA4_c32730), rfbC2 (OCA4_c33410).
(4) dTDP-4-dehydro-beta-L-rhamnose => dTDP-L-rhamnose. dTDP-L-rhamnose + NADP+ <=> dTDP-4-dehydro-beta-L-rhamnose + NADPH + H+ (R02777, EC 1.1.1.133). Catalysed by dTDP-4-dehydrorhamnose reductase: rfbD (OCA4_c33390).

[CMP-KDO biosynthesis, ribulose-5P => CMP-KDO (module M00063, partly present)]
(1) D-Ribulose 5-phosphate <=> D-Arabinose 5-phosphate. D-Arabinose 5-phosphate <=> D-Ribulose 5-phosphate (R01530, EC 5.3.1.13). Catalysed by arabinose-5-phosphate isomerase: OCA4_c29770.
(2) D-Arabinose 5-phosphate => 3-Deoxy-D-manno-octulosonate 8-phosphate. 3-Deoxy-D-manno-octulosonate 8-phosphate + Orthophosphate <=> Phosphoenolpyruvate + D-Arabinose 5-phosphate + H2O (R03254, EC 2.5.1.55). Catalysed by 2-dehydro-3-deoxyphosphooctonate aldolase (KDO 8-P synthase): kdsA (OCA4_c17380).
(3) 3-Deoxy-D-manno-octulosonate 8-phosphate => 3-Deoxy-D-manno-octulosonate. Reaction R03350. No gene is listed for this step.
(4) 3-Deoxy-D-manno-octulosonate => CMP-3-deoxy-D-manno-octulosonate. CTP + 3-Deoxy-D-manno-octulosonate <=> Diphosphate + CMP-3-deoxy-D-manno-octulosonate (R03351, EC 2.7.7.38). Catalysed by 3-deoxy-manno-octulosonate cytidylyltransferase (CMP-KDO synthetase): kdsB (OCA4_c06960).

[GDP-DDmanHep biosynthesis, sedoheptulose-7P => GDP-DDmanHep (module M01028, partly present)]
(1) Sedoheptulose 7-phosphate <=> D-glycero-alpha-D-manno-Heptose 7-phosphate (R09769, EC 5.3.1.28). Catalysed by D-sedoheptulose 7-phosphate isomerase: gmhA.
(2) D-glycero-alpha-D-manno-Heptose 7-phosphate => D-glycero-alpha-D-manno-Heptose 1,7-bisphosphate. Reaction R09770. No gene is listed for this step.
(3) D-glycero-alpha-D-manno-Heptose 1,7-bisphosphate => D-glycero-alpha-D-manno-Heptose 1-phosphate. D-glycero-alpha-D-manno-Heptose 1,7-bisphosphate + H2O <=> D-glycero-alpha-D-manno-Heptose 1-phosphate + Orthophosphate (R09771, EC 3.1.3.83). Catalysed by D-glycero-D-manno-heptose 1,7-bisphosphate phosphatase: gmhB.
(4) D-glycero-alpha-D-manno-Heptose 1-phosphate => GDP-D-glycero-alpha-D-manno-heptose. Reaction R09772. No gene is listed for this step.

[Further reactions]
* UDP-glucose => UDP-glucuronate. UDP-glucose + H2O + 2 NAD+ <=> UDP-glucuronate + 2 NADH + 2 H+ (R00286, EC 1.1.1.22). Catalysed by UDPglucose 6-dehydrogenase: rkpK1 (OCA4_c05760), rkpK2 (OCA4_c19060).
* D-Glucose 1-phosphate <=> CDP-glucose. CTP + D-Glucose 1-phosphate <=> Diphosphate + CDP-glucose (R00956, EC 2.7.7.33). Catalysed by glucose-1-phosphate cytidylyltransferase: rfbF (OCA4_c32750).
* UDP-2-acetamido-2-deoxy-alpha-D-ribo-hex-3-uluronate => UDP-2-acetamido-3-amino-2,3-dideoxy-alpha-D-glucuronate. UDP-2-acetamido-2-deoxy-alpha-D-ribo-hex-3-uluronate + L-Glutamate <=> UDP-2-acetamido-3-amino-2,3-dideoxy-alpha-D-glucuronate + 2-Oxoglutarate (R10141, EC 2.6.1.98). Catalysed by UDP-2-acetamido-2-deoxy-ribo-hexuluronate aminotransferase: OCA4_c26350.
* GDP-4-amino-4,6-dideoxy-alpha-D-mannose => GDP-4-acetamido-4,6-dideoxy-alpha-D-mannose. Acetyl-CoA + GDP-4-amino-4,6-dideoxy-alpha-D-mannose <=> CoA + GDP-4-acetamido-4,6-dideoxy-alpha-D-mannose (R10514, EC 2.3.1.227). Catalysed by GDP-perosamine N-acetyltransferase: OCA4_c14770.
* D-Mannose 1-phosphate <=> GDP-mannose. GTP + D-Mannose 1-phosphate <=> Diphosphate + GDP-mannose (R00885, EC 2.7.7.13). Catalysed by mannose-1-phosphate guanylyltransferase / mannose-6-phosphate isomerase: manC1 (OCA4_c19070), manC2 (OCA4_c26370).
* D-Glucose 1-phosphate <=> UDP-glucose. UTP + D-Glucose 1-phosphate <=> Diphosphate + UDP-glucose (R00289, EC 2.7.7.9). Catalysed by UTP--glucose-1-phosphate uridylyltransferase: galU (OCA4_c29700).
* N-Acetyl-alpha-D-glucosamine 1-phosphate => UDP-N-acetyl-alpha-D-glucosamine. UTP + N-Acetyl-alpha-D-glucosamine 1-phosphate <=> Diphosphate + UDP-N-acetyl-alpha-D-glucosamine (R00416, EC 2.7.7.23). Catalysed by bifunctional UDP-N-acetylglucosamine pyrophosphorylase / glucosamine-1-phosphate N-acetyltransferase: glmU (OCA4_c18140).

[Modules complete in this genome]
* ADP-LDmanHep biosynthesis, sedoheptulose-7P => ADP-LDmanHep (M00064)
* dTDP-L-Rha biosynthesis, Glc-1P => dTDP-L-Rha (M00793)
